Transport  Nuclear in Saccharomyces cerevisiae S288C
Subsystem of iAZ900 (YeastsModels), a genome-scale metabolic model of Saccharomyces cerevisiae S288C. It holds 28 reactions.

reaction | equation | compartment | EC | gene rule | PMID
ACCOAtn: acetyl CoA transport nuclear | Acetyl CoA [cytosol] ⇌ Acetyl CoA [nucleus] | several | - | - | -
AKGt2n: 2 oxoglutarate nuclear transport via proton symport | 2 Oxoglutarate [cytosol] + H [cytosol] ⇌ 2 Oxoglutarate [nucleus] + H [nucleus] | several | - | - | -
AMPtn: AMP transport via diffusion cytosol to nucleus | AMP [nucleus] ⇌ AMP [cytosol] | several | - | - | -
CBASPtn: N carbomoyl L aspartate transport diffusion | N Carbamoyl L aspartate [nucleus] ⇌ N Carbamoyl L aspartate [cytosol] | several | - | - | -
CBPtn: carbamoyl phosphate nuclear transport via diffusion | Carbamoyl phosphate [cytosol] ⇌ Carbamoyl phosphate [nucleus] | several | - | - | -
CDPtn: CDP nuclear transport | CDP [cytosol] ⇌ CDP [nucleus] | several | - | - | -
CO2tn: CO2 nuclear transport via diffusion | CO2 [nucleus] ⇌ CO2 [cytosol] | several | - | - | -
COAtn: coenzyme A transport nuclear | CoA [cytosol] ⇌ CoA [nucleus] | several | - | - | -
DADPtn: DADP nuclear transport | dADP [cytosol] ⇌ dADP [nucleus] | several | - | - | -
DCDPtn: dCDP nuclear transport | dCDP [cytosol] ⇌ dCDP [nucleus] | several | - | - | -
DGDPtn: dGDP nuclear transport | dGDP [cytosol] ⇌ dGDP [nucleus] | several | - | - | -
DUMPtn: dUMP nuclear transport | dUMP [cytosol] ⇌ dUMP [nucleus] | several | - | - | -
GDPtn: GDP nuclear transport | GDP [cytosol] ⇌ GDP [nucleus] | several | - | - | -
GLNt2n: glutamine nuclear transport via proton symport | L Glutamine [cytosol] + H [cytosol] ⇌ L Glutamine [nucleus] + H [nucleus] | several | - | - | -
GLUt2n: glutamate nuclear transport via proton symport | L Glutamate [cytosol] + H [cytosol] ⇌ L Glutamate [nucleus] + H [nucleus] | several | - | - | -
H2O2tn: hydrogen peroxide nuclear transport | Hydrogen peroxide [cytosol] ⇌ Hydrogen peroxide [nucleus] | several | - | - | -
H2Otn: H2O transport nuclear | H2O [nucleus] ⇌ H2O [cytosol] | several | - | - | -
HCO3tn: bicarbonate nuclear transport via diffusion | Bicarbonate [cytosol] ⇌ Bicarbonate [nucleus] | several | - | - | -
MI145Ptn: 1D myo Inositol 1 4 5 trisphosphate nuclear transport via diffusion | 1D myo Inositol 1 4 5 trisphosphate [cytosol] ⇌ 1D myo Inositol 1 4 5 trisphosphate [nucleus] | several | - | - | -
MINOHPtn: inositol hexakisphosphate nuclear transport diffusion | myo Inositol hexakisphosphate [cytosol] ⇌ myo Inositol hexakisphosphate [nucleus] | several | - | - | -
NADtn: NAD transport nuclear through pores | NAD+ [nucleus] ⇌ NAD+ [cytosol] | several | - | - | -
NH4tn: ammonia nuclear transport | Ammonium [cytosol] ⇌ Ammonium [nucleus] | several | - | - | -
PIt2n: phosphate nuclear transport via proton symport | H [cytosol] + Phosphate [cytosol] ⇌ H [nucleus] + Phosphate [nucleus] | several | - | - | -
PTD1INOtn_SC: phosphatidyl 1D myo insoitol nuclear transport yeast specific | phosphatidyl 1D myo inositol yeast specific [cytosol] ⇌ phosphatidyl 1D myo inositol yeast specific [nucleus] | several | - | - | -
PTD4INOtn_SC: phosphatidyl 1D myo 4 inositol nuclear transport yeast specific | phosphatidyl 1D myo 4 inositol yeast specific [cytosol] ⇌ phosphatidyl 1D myo 4 inositol yeast specific [nucleus] | several | - | - | -
UMPtn: UMP nuclear transport | UMP [cytosol] ⇌ UMP [nucleus] | several | - | - | -
ASPt2n: aspartate nuclear transport via proton symport | L Aspartate [cytosol] + H [cytosol] ⇌ L Aspartate [nucleus] + H [nucleus] | several | - | - | -
ASPt5n: L aspartate nuclear transport via diffusion | L Aspartate [nucleus] ⇌ L Aspartate [cytosol] | several | - | - | -